A KEGG organism pathway
Organism: Candidatus Ishikawaella capsulata (Prokaryotes > Bacteria > Enterobacteria > Ishikawella)
Projected from a reference pathway through KEGG orthologs, so not all of it need apply to this organism.

[Reactions]
- 1D-myo-Inositol 3-phosphate => myo-Inositol. 1D-myo-Inositol 3-phosphate + H2O <=> myo-Inositol + Orthophosphate (R01187, EC 3.1.3.25). Catalysed by myo-inositol-1(or 4)-monophosphatase: suhB (ICMP_068).
- D-Glucose => D-Glucose 6-phosphate. ATP + D-Glucose <=> ADP + D-Glucose 6-phosphate (R00299, EC 2.7.1.2). Catalysed by glucokinase: glk (ICMP_105).

Name of this pathway: Streptomycin biosynthesis - Candidatus Ishikawaella capsulata
KEGG pathway icp00521
Class: Metabolism > Biosynthesis of other secondary metabolites
